A KEGG organism pathway
Organism: Coturnix japonica (Japanese quail) (Eukaryotes > Animals > Birds > Galliformes)
Projected from a reference pathway through KEGG orthologs, so not all of it need apply to this organism.

## Interactions and regulation (reference wiring, genes placed by orthology)
* ATM phosphorylates BRCA1.
* BRCA1 binds BRIP1, BARD1, RBBP8, PALB2 and ABRAXAS1.
* BRCA1 is linked to BRCA2 and SEM1 (relation type not given).
* RBBP8 binds MRE11.
* BRIP1 binds TOPBP1.
* BRCA2 binds SEM1.
* PALB2 binds BRCA2.
* RAD50 binds MRE11 and RBBP8.
* RAD50 is linked to NBN (relation type not given).
* BABAM1 binds BABAM2, BRCC3 and ABRAXAS1.
* BABAM1 is linked to UIMC1 (relation type not given).
* SYCP3 inhibits BRCA2.

## Genes
* SSBP1 (107315859): single-stranded DNA-binding protein, mitochondrial [K03111]
* RAD50 (107320089): DNA repair protein RAD50 [K10866; EC 3.6.-.-]
* MRE11 (107308433): double-strand break repair protein MRE11 [K10865]
* NBN (107310359): nibrin isoform X1 [K10867]
* ATM (107308373): serine-protein kinase ATM [K04728; EC 2.7.11.1]
* BRCA1 (107325322): breast cancer type 1 susceptibility protein isoform X1 [K10605; EC 2.3.2.27]
* BARD1 (107316478): BRCA1-associated RING domain protein 1 isoform X1 [K10683]
* RBBP8 (107310081): DNA endonuclease RBBP8 [K20773; EC 3.1.-.-]
* BRIP1 (107322509): Fanconi anemia group J protein isoform X1 [K15362; EC 5.6.2.3]
* TOPBP1 (107309347): DNA topoisomerase 2-binding protein 1 isoform X1 [K10728]
* ABRAXAS1 (107313426): BRCA1-A complex subunit Abraxas 1 [K20774]
* UIMC1 (107320406): BRCA1-A complex subunit RAP80 isoform X1 [K20775]
* BABAM1 (107325455): BRISC and BRCA1-A complex member 1 [K20776]
* BABAM2 (107311138): BRISC and BRCA1-A complex member 2 [K12173]
* BRCC3 (107312493): lys-63-specific deubiquitinase BRCC36 [K11864; EC 3.4.19.-]
* PALB2 (107320751): partner and localizer of BRCA2 [K10897]
* BRCA2 (107308262): breast cancer type 2 susceptibility protein [K08775]
* SEM1 (107309129): 26S proteasome complex subunit SEM1 [K10881]
* SYCP3 (107316243): synaptonemal complex protein 3 [K19528]
* RPA1 (107322528): replication protein A 70 kDa DNA-binding subunit [K07466]
* RPA2 (107323930): replication protein A 32 kDa subunit [K10739]
* RPA3 (107309108): replication protein A 14 kDa subunit [K10740]
* RAD51 (107314236): DNA repair protein RAD51 homolog 1 [K04482]
* RAD52 (107315335): DNA repair protein RAD52 homolog isoform X1 [K10873]
* RAD51B (107314955): DNA repair protein RAD51 homolog 2 [K10869]
* RAD51C (107322654): DNA repair protein RAD51 homolog 3 isoform X1 [K10870]
* RAD51D (107322525): DNA repair protein RAD51 homolog 4 [K10871]
* XRCC2 (107308763): DNA repair protein XRCC2 [K10879]
* XRCC3 (107315304): DNA repair protein XRCC3 [K10880]
* RAD54L (107317593): DNA repair and recombination protein RAD54-like isoform X1 [K10875; EC 5.6.2.-]
* RAD54B (107310370): DNA repair and recombination protein RAD54B isoform X1 [K10877; EC 5.6.2.-]
* POLD2 (107323665): DNA polymerase delta subunit 2 [K02328]
* POLD3 (107308624): LOW QUALITY PROTEIN: DNA polymerase delta subunit 3 [K03504]
* POLD4 (107314195): DNA polymerase delta subunit 4 [K03505]
* BLM (107318949): Bloom syndrome protein [K10901; EC 5.6.2.4]
* TOP3B (107321033): DNA topoisomerase 3-beta-1 isoform X1 [K03165; EC 5.6.2.1]
* TOP3A (107320577): DNA topoisomerase 3-alpha isoform X1 [K03165; EC 5.6.2.1]
* EME1 (107322303): crossover junction endonuclease EME1 isoform X1 [K10882; EC 3.1.22.-]

Name of this pathway: Homologous recombination - Coturnix japonica (Japanese quail)
KEGG pathway cjo03440
Class: Genetic Information Processing > Replication and repair

Homologous recombination (HR) is essential for the accurate repair of DNA double-strand breaks (DSBs), potentially lethal lesions. HR takes place in the late S-G2 phase of the cell cycle and involves the generation of a single-stranded region of DNA, followed by strand invasion, formation of a Holliday junction, DNA synthesis using the intact strand as a template, branch migration and resolution. It is investigated that RecA/Rad51 family proteins play a central role. The breast cancer susceptibility protein Brca2 and the RecQ helicase BLM (Bloom syndrome mutated) are tumor suppressors that maintain genome integrity, at least in part, through HR.
